One subsystem of AGORA2 Lactobacillus vaginalis ERR2221166, a genome-scale metabolic model of Lactobacillus vaginalis ERR2221166, version 2.01: 8 reactions and 4 genes.
Reactions are grouped by the subsystem they have in other AGORA2 strains.

reaction | equation | compartment | EC | gene rule | PMID
phosphoenolpyruvate carboxykinase | ATP + Oxaloacetate <-> ADP + Carbon dioxide + Phosphoenolpyruvate | cytoplasm | 4.1.1.49 | ERR2221166.contigs.RAST.CDS.815 | -
fumarate reductase | Fumarate + Menaquinol 8 -> Menaquinone 8 + Succinate | cytoplasm | 1.3.99.1 | unknown genes and ERR2221166.contigs.RAST.CDS.1064 and unknown gene | -
succinate dehydrogenase | Flavin adenine dinucleotide oxidized + Succinate <-> Flavin adenine dinucleotide reduced + Fumarate | cytoplasm | 1.3.5.2 | ERR2221166.contigs.RAST.CDS.1064 | -
fumarate reductase | 2-Demethylmenaquinol 8 + Fumarate -> 2-Demethylmenaquinone 8 + Succinate | cytoplasm | 1.3.99.1 | unknown genes and ERR2221166.contigs.RAST.CDS.1064 and unknown genes | -
succinate dehydrogenase (irreversible) | Ubiquinone-8 + Succinate -> Fumarate + Ubiquinol-8 | cytoplasm | 1.3.5.2 | unknown genes and ERR2221166.contigs.RAST.CDS.1064 and unknown genes | -
fumarate reductase | Fumarate + Ubiquinol-8 -> Ubiquinone-8 + Succinate | cytoplasm | 1.3.99.1 | - | -
Fumarase | Fumarate + Water <-> L-malate | cytoplasm | 4.2.1.2 | ERR2221166.contigs.RAST.CDS.1065 | -
malic enzyme (NAD) | L-malate + Nicotinamide adenine dinucleotide -> Carbon dioxide + Nicotinamide adenine dinucleotide - reduced + Pyruvate | cytoplasm | 1.1.1.38 | ERR2221166.contigs.RAST.CDS.916 | -

Genes: ERR2221166.contigs.RAST.CDS.1064, ERR2221166.contigs.RAST.CDS.1065, ERR2221166.contigs.RAST.CDS.916, ERR2221166.contigs.RAST.CDS.815

Subsystem: Citric acid cycle